A KEGG organism pathway
Organism: Parasaccharibacter sp. TMW 2.1888 (Prokaryotes > Bacteria > Alphaproteobacteria > Parasaccharibacter)
Genes are placed on KEGG's reference pathway by orthology. The organism may not use every step.

Reactions
  Palmitoyl-CoA => 3-Dehydrosphinganine. Palmitoyl-CoA + L-Serine <=> 3-Dehydrosphinganine + CoA + CO2 (R01281, EC 2.3.1.50). Catalysed by serine palmitoyltransferase: DTQ13_00065.
  3-Dehydrosphinganine => Oxidized ceramide. 3-Dehydrosphinganine + Acyl-CoA <=> Oxidized ceramide + CoA (R13552, EC 2.3.1.-). Catalysed by bacterial ceramide synthase: DTQ13_09100.

Other genes on the map
  DTQ13_02835: glycosyltransferase

The pathway described above: Sphingolipid metabolism - Parasaccharibacter sp. TMW 2.1888
KEGG pathway parz00600
Class: Metabolism > Lipid metabolism
